Sulfur metabolism in Tangfeifania diversioriginum DSM 27063
Subsystem of EMBL GEMs Tangfeifania diversioriginum DSM 27063, a genome-scale metabolic model of Tangfeifania diversioriginum DSM 27063. It holds 3 reactions and 1 gene.
The model file names no subsystems; reactions are grouped by the subsystem or pathway that their identifiers have in BiGG, VMH, KEGG or MetaCyc, so a group may be only a fragment of its pathway.

1. Adenosine 5'-phosphosulfate reductase;, EC 1.8.4.10
   Adenosine 5'-phosphosulfate + Reduced thioredoxin => AMP + 2 H+ + Sulfite + Oxidized thioredoxin  (cytosol)
   Genes: WP_073170003.1

2. Thiosulfate Reductase, EC 2.8.1.3
   2 Reduced glutathione + Thiosulfate <=> Oxidized glutathione + Hydrogen sulfide + Sulfite  (cytosol)

3. Metanesulfonate reductase  NADPH2, EC 1.8.2.2
   3 H2O + 3 NADP+ + Methanethiol <=> 4 H+ + Methanesulfonate + 3 NADPH  (cytosol)